CMP-3-deoxy-D-manno-octulosonate biosynthesis in Frigoriglobus tundricola

Class: Nucleotide-sugar biosynthesis. Proteins placed by automatic annotation (unreviewed entries).

Sub-pathway: CMP-3-deoxy-D-manno-octulosonate from 3-deoxy-D-manno-octulosonate and CTP
Step 1 of 1: 3-deoxy-manno-octulosonate cytidylyltransferase (EC 2.7.7.38). Genes: kdsB (FTUN_7863, A0A6M5Z215)
  3-deoxy-alpha-D-manno-oct-2-ulosonate + CTP = CMP-3-deoxy-beta-D-manno-octulosonate + diphosphate [RHEA:23448]
